Organism: Homo sapiens
Evidence: text mining, prediction, high-throughput screens or automatic expansion of pathway diagrams; not curated as such by hand

Text-mined or predicted regulation:
1. Transcription factors without a cited paper, each regulates transcription of [this gene product]: CEBPA, CTCF, E2F1, FOS, FOXA1, GATA2, GATA3, HNF4A, STAT1, TFAP2C [PAZAR, DoRothEA confidence D]

Intercellular roles and location: intracellular

Target: NBEAL1
Identifier: Q6ZS30
Protein name: Neurobeachin-like protein 1